LPS core biosynthesis in Komagataeibacter diospyri

Class: Bacterial outer membrane biogenesis. Proteins placed by automatic annotation (unreviewed entries).

Member: lipid IVA 3-deoxy-D-manno-octulosonic acid transferase (EC 2.4.99.12). Genes: MSKU9_0947 (A0A4P5NY04)
  lipid IVA (E. coli) + CMP-3-deoxy-beta-D-manno-octulosonate = alpha-Kdo-(2->6)-lipid IVA (E. coli) + CMP + H(+) [RHEA:28066]
